Path2Models BMID000000140267: Terpenoid backbone biosynthesis
Organism: Korarchaeum cryptofilum (strain OPF8)
14 reactions and 16 genes.
The model assigns no subsystems; reactions are grouped by the KEGG pathway of their KEGG reaction, so a group may be only a fragment of its pathway. Arrows are two-way because the pipeline did not curate directions.

1. acetyl-CoA:acetoacetyl-CoA C-acetyltransferase (thioester-hydrolysing, carboxymethyl-forming), EC 2.3.3.10, 4.1.3.5
   H(+) + CoA + (3S)-3-hydroxy-3-methylglutaryl-CoA(5-) <-> acetoacetyl-CoA(4-) + H2O + acetyl-CoA(4-)  (intracellular)
   Genes: KCR_RS06070 [Kcr_1175]

2. Acetyl-CoA:acetyl-CoA C-acetyltransferase, EC 2.3.1.16, 2.3.1.9
   CoA + acetoacetyl-CoA(4-) <-> 2 acetyl-CoA(4-)  (intracellular)
   Genes: KCR_RS05370 [Kcr_1039] or KCR_RS06075 [Kcr_1176]

3. ATP:(R)-mevalonate 5-phosphotransferase, EC 2.7.1.36
   H(+) + (R)-5-phosphonatomevalonate(3-) + ADP <-> ATP + (R)-mevalonate  (intracellular)
   Genes: mvk [Kcr_1067] or MetaCyc_GH12_1070_MONOMER

4. (R)-Mevalonate:NAD+ oxidoreductase (CoA-acetylating), EC 1.1.1.88
   2 H(+) + 2 NADH(2-) + (3S)-3-hydroxy-3-methylglutaryl-CoA(5-) <-> CoA + (R)-mevalonate + 2 NAD(+)  (intracellular)
   Genes: KCR_RS02890 [Kcr_0563] or MetaCyc_GH12_563_MONOMER

5. (R)-Mevalonate:NADP+ oxidoreductase (CoA acylating), EC 1.1.1.34
   2 H(+) + (3S)-3-hydroxy-3-methylglutaryl-CoA(5-) + 2 NADPH <-> CoA + (R)-mevalonate + 2 NADP(+)  (intracellular)
   Genes: KCR_RS02890 [Kcr_0563]

6. geranylgeranyl reductase, EC 1.3.1.83
   H(+) + Geranylgeranyl diphosphate + 3 NADPH <-> 3 NADP(+) + Phytyl diphosphate  (intracellular)
   Genes: MetaCyc_GH12_1149_MONOMER or MetaCyc_GH12_1383_MONOMER

7. Isopentenyl-diphosphate delta3-delta2-isomerase, EC 5.3.3.2
   Dimethylallyl diphosphate <-> Isopentenyl diphosphate  (intracellular)
   Genes: fni [Kcr_1016] or MetaCyc_GH12_1019_MONOMER

8. GPPSYN-RXN, EC 2.5.1.1, 2.5.1.10, 2.5.1.29
   Dimethylallyl diphosphate + Isopentenyl diphosphate <-> Geranyl diphosphate + diphosphate(3-)  (intracellular)
   Genes: KCR_RS05575 [Kcr_1079]

9. Geranyl-diphosphate:isopentenyl-diphosphate geranyltrans-transferase, EC 2.5.1.1, 2.5.1.10, 2.5.1.29
   Geranyl diphosphate + Isopentenyl diphosphate <-> diphosphate(3-) + Farnesyl diphosphate  (intracellular)
   Genes: KCR_RS05575 [Kcr_1079]

10. trans,trans-Farnesyl-diphosphate:isopentenyl-diphosphate farnesyltranstransferase, EC 2.5.1.29
   Farnesyl diphosphate + Isopentenyl diphosphate <-> diphosphate(3-) + Geranylgeranyl diphosphate  (intracellular)
   Genes: KCR_RS05575 [Kcr_1079]

11. geranylgeranyl-diphosphate:isopentenyl-diphosphate cistransferase (adding 7 isopentenyl units), EC 2.5.1.89
   H(+) + Geranylgeranyl diphosphate + 7 Isopentenyl diphosphate <-> 7 diphosphate(3-) + tritrans,heptacis-undecaprenyl diphosphate  (intracellular)
   Genes: uppS [Kcr_0245]

12. (2E,6E)-farnesyl-diphosphate:isopentenyl-diphosphate farnesyltranstransferase (adding 5 isopentenyl units), EC 2.5.1.90
   Farnesyl diphosphate + 5 Isopentenyl diphosphate <-> 5 diphosphate(3-) + all-trans-Octaprenyl diphosphate  (intracellular)
   Genes: KCR_RS06545 [Kcr_1269]

13. (2E,6E)-farnesyl-diphosphate:isopentenyl-diphosphate cistransferase (adding 8 isopentenyl units), EC 2.5.1.31
   Farnesyl diphosphate + 8 Isopentenyl diphosphate <-> 8 diphosphate(3-) + Undecaprenyl diphosphate  (intracellular)
   Genes: MetaCyc_GH12_250_MONOMER

14. CAAX protease, EC 3.4.22.-, 3.4.24.84
   H2O + S-Farnesyl protein <-> a peptide + Protein C-terminal S-farnesyl-L-cysteine  (intracellular)
   Genes: KCR_RS02395 [Kcr_0467]